# Cell division > cytokinesis > preprophase microtubule organization > TON1-TRM-PP2A (TTP) preprophase band formation complex > PP2A-phosphatase subcomplex > scaffold component

Organism: Arabidopsis thaliana
Source: MapMan bin assignment (MapMan store resource 532)

Genes assigned to this bin (3):
- PP2AA2 (protein phosphatase 2A subunit A2)
- PP2AA3 (protein phosphatase 2A subunit A3)
- RCN1 (ARM repeat superfamily protein)

Identifier: 13.4.1.2.3.2
Parent bin: Cell division > cytokinesis > preprophase microtubule organization > TON1-TRM-PP2A (TTP) preprophase band formation complex > PP2A-phosphatase subcomplex
